Dimethylallyl diphosphate biosynthesis in Catalinimonas alkaloidigena

Class: Isoprenoid biosynthesis. Proteins placed by automatic annotation (unreviewed entries).

Sub-pathway: dimethylallyl diphosphate from (2E)-4-hydroxy-3-methylbutenyl diphosphate
Step 1 of 1: 4-hydroxy-3-methylbut-2-enyl diphosphate reductase (EC 1.17.7.4). Genes: ispH (SAMN05421823_104165, A0A1G9GNE8)
  isopentenyl diphosphate + 2 oxidized [2Fe-2S]-[ferredoxin] + H2O = (2E)-4-hydroxy-3-methylbut-2-enyl diphosphate + 2 reduced [2Fe-2S]-[ferredoxin] + 2 H(+) [RHEA:24488]
  dimethylallyl diphosphate + 2 oxidized [2Fe-2S]-[ferredoxin] + H2O = (2E)-4-hydroxy-3-methylbut-2-enyl diphosphate + 2 reduced [2Fe-2S]-[ferredoxin] + 2 H(+) [RHEA:24825]
Step 1 of 1: 4-hydroxy-3-methylbut-2-enyl diphosphate reductase (EC 1.17.7.4). Genes: ispH (SAMN05421823_107263, A0A1G9M4D1)
  dimethylallyl diphosphate + 2 oxidized [2Fe-2S]-[ferredoxin] + H2O = (2E)-4-hydroxy-3-methylbut-2-enyl diphosphate + 2 reduced [2Fe-2S]-[ferredoxin] + 2 H(+) [RHEA:24825]
  isopentenyl diphosphate + 2 oxidized [2Fe-2S]-[ferredoxin] + H2O = (2E)-4-hydroxy-3-methylbut-2-enyl diphosphate + 2 reduced [2Fe-2S]-[ferredoxin] + 2 H(+) [RHEA:24488]
